Terpenoid backbone biosynthesis - Coprobacter fastidiosus
KEGG pathway cfas00900
Organism: Coprobacter fastidiosus (Prokaryotes > Bacteria > Bacteroidota > Coprobacter)
Derived from the reference map by orthology, which does not show that the pathway is active here.
Class: Metabolism > Metabolism of terpenoids and polyketides

Terpenoids, also known as isoprenoids, are a large class of natural products consisting of isoprene (C5) units. There are two biosynthetic pathways, the mevalonate pathway and the non-mevalonate pathway or the MEP/DOXP pathway, for the terpenoid building blocks: isopentenyl diphosphate (IPP) and dimethylallyl diphosphate (DMAPP). The action of prenyltransferases then generates higher-order building blocks: geranyl diphosphate (GPP), farsenyl diphosphate (FPP), and geranylgeranyl diphosphate (GGPP), which are the precursors of monoterpenoids (C10), sesquiterpenoids (C15), and diterpenoids (C20), respectively. Condensation of these building blocks gives rise to the precursors of sterols (C30) and carotenoids (C40). The MEP/DOXP pathway is absent in higher animals and fungi, but in green plants the MEP/DOXP and mevalonate pathways co-exist in separate cellular compartments. The MEP/DOXP pathway, operating in the plastids, is responsible for the formation of essential oil monoterpenes and linalyl acetate, some sesquiterpenes, diterpenes, and carotenoids and phytol. The mevalonate pathway, operating in the cytosol, gives rise to triterpenes, sterols, and most sesquiterpenes.

## C5 isoprenoid biosynthesis, non-mevalonate pathway (module M00096, partly present)
Step 1: D-Glyceraldehyde 3-phosphate + Pyruvate <=> 1-Deoxy-D-xylulose 5-phosphate. Pyruvate + D-Glyceraldehyde 3-phosphate <=> 1-Deoxy-D-xylulose 5-phosphate + CO2 (R05636, EC 2.2.1.7). Catalysed by 1-deoxy-D-xylulose-5-phosphate synthase: dxs (Cfast33896_04200).
Step 2: 1-Deoxy-D-xylulose 5-phosphate => 2-C-Methyl-D-erythritol 4-phosphate. 2-C-Methyl-D-erythritol 4-phosphate + NADP+ <=> 1-Deoxy-D-xylulose 5-phosphate + NADPH + H+ (R05688, EC 1.1.1.267). Catalysed by 1-deoxy-D-xylulose-5-phosphate reductoisomerase: Cfast33896_07560.
Step 3: 2-C-Methyl-D-erythritol 4-phosphate => 4-(Cytidine 5'-diphospho)-2-C-methyl-D-erythritol. 2-C-Methyl-D-erythritol 4-phosphate + CTP <=> 4-(Cytidine 5'-diphospho)-2-C-methyl-D-erythritol + Diphosphate (R05633, EC 2.7.7.60). Catalysed by 2-C-methyl-D-erythritol 4-phosphate cytidylyltransferase: Cfast33896_23450.
Step 4: 4-(Cytidine 5'-diphospho)-2-C-methyl-D-erythritol => 2-Phospho-4-(cytidine 5'-diphospho)-2-C-methyl-D-erythritol. 4-(Cytidine 5'-diphospho)-2-C-methyl-D-erythritol + ATP <=> 2-Phospho-4-(cytidine 5'-diphospho)-2-C-methyl-D-erythritol + ADP (R05634, EC 2.7.1.148). Catalysed by 4-diphosphocytidyl-2-C-methyl-D-erythritol kinase: ispE (Cfast33896_09120).
Step 5: 2-Phospho-4-(cytidine 5'-diphospho)-2-C-methyl-D-erythritol => 2-C-Methyl-D-erythritol 2,4-cyclodiphosphate. 2-Phospho-4-(cytidine 5'-diphospho)-2-C-methyl-D-erythritol <=> 2-C-Methyl-D-erythritol 2,4-cyclodiphosphate + CMP (R05637, EC 4.6.1.12). Catalysed by 2-C-methyl-D-erythritol 2,4-cyclodiphosphate synthase: ispF (Cfast33896_15430).
Step 6: 2-C-Methyl-D-erythritol 2,4-cyclodiphosphate => 1-Hydroxy-2-methyl-2-butenyl 4-diphosphate. 2-C-Methyl-D-erythritol 2,4-cyclodiphosphate + 2 Reduced ferredoxin <=> 1-Hydroxy-2-methyl-2-butenyl 4-diphosphate + H2O + 2 Oxidized ferredoxin (R08689, EC 1.17.7.1). Catalysed by (E)-4-hydroxy-3-methylbut-2-enyl-diphosphate synthase: Cfast33896_16180. Alternatively: 1-Hydroxy-2-methyl-2-butenyl 4-diphosphate + H2O + Oxidized flavodoxin <=> 2-C-Methyl-D-erythritol 2,4-cyclodiphosphate + Reduced flavodoxin (R10859, EC 1.17.7.3). Catalysed by (E)-4-hydroxy-3-methylbut-2-enyl-diphosphate synthase: Cfast33896_16180.
Step 7: 1-Hydroxy-2-methyl-2-butenyl 4-diphosphate => Isopentenyl diphosphate. 1-Hydroxy-2-methyl-2-butenyl 4-diphosphate + 2 Reduced ferredoxin + 2 H+ <=> Isopentenyl diphosphate + 2 Oxidized ferredoxin + H2O (R05884, EC 1.17.7.4). Catalysed by 4-hydroxy-3-methylbut-2-en-1-yl diphosphate reductase: Cfast33896_12990.
Step 8: Isopentenyl diphosphate <=> Dimethylallyl diphosphate. Reaction R01123. No gene is listed for this step.

## C10-C20 isoprenoid biosynthesis, bacteria (module M00364, partly present)
Step 1: Dimethylallyl diphosphate + Isopentenyl diphosphate => Geranyl diphosphate. Dimethylallyl diphosphate + Isopentenyl diphosphate <=> Diphosphate + Geranyl diphosphate (R01658, EC 2.5.1.1). Catalysed by geranylgeranyl diphosphate synthase, type II: Cfast33896_12950.
Step 2: Geranyl diphosphate + Isopentenyl diphosphate => trans,trans-Farnesyl diphosphate. Geranyl diphosphate + Isopentenyl diphosphate <=> Diphosphate + trans,trans-Farnesyl diphosphate (R02003, EC 2.5.1.10). Catalysed by geranylgeranyl diphosphate synthase, type II: Cfast33896_12950.
Step 3: trans,trans-Farnesyl diphosphate + Isopentenyl diphosphate => Geranylgeranyl diphosphate. trans,trans-Farnesyl diphosphate + Isopentenyl diphosphate <=> Diphosphate + Geranylgeranyl diphosphate (R02061, EC 2.5.1.29). Catalysed by geranylgeranyl diphosphate synthase, type II: Cfast33896_12950.

## Further reactions
1-Hydroxy-2-methyl-2-butenyl 4-diphosphate => Dimethylallyl diphosphate. Dimethylallyl diphosphate + 2 Oxidized ferredoxin + H2O <=> 1-Hydroxy-2-methyl-2-butenyl 4-diphosphate + 2 Reduced ferredoxin + 2 H+ (R08210, EC 1.17.7.4). Catalysed by 4-hydroxy-3-methylbut-2-en-1-yl diphosphate reductase: Cfast33896_12990.
trans,trans-Farnesyl diphosphate => di-trans,poly-cis-Undecaprenyl diphosphate. trans,trans-Farnesyl diphosphate + 8 Isopentenyl diphosphate <=> di-trans,poly-cis-Undecaprenyl diphosphate + 8 Diphosphate (R06447, EC 2.5.1.31). Catalysed by undecaprenyl diphosphate synthase: Cfast33896_15240.
trans,trans-Farnesyl diphosphate => all-trans-Octaprenyl diphosphate. trans,trans-Farnesyl diphosphate + 5 Isopentenyl diphosphate <=> all-trans-Octaprenyl diphosphate + 5 Diphosphate (R09248, EC 2.5.1.90). Catalysed by octaprenyl-diphosphate synthase: Cfast33896_18350.
S-Farnesyl protein => Protein C-terminal S-farnesyl-L-cysteine. S-Farnesyl protein + H2O <=> Protein C-terminal S-farnesyl-L-cysteine + Peptide (R09845, EC 3.4.24.84). Catalysed by STE24 endopeptidase: Cfast33896_10090.
